A KEGG organism pathway
Organism: Mesorhizobium mediterraneum (Prokaryotes > Bacteria > Alphaproteobacteria > Mesorhizobium)
Genes are placed on KEGG's reference pathway by orthology. The organism may not use every step.

Genes
  LRP31_02110: arginase family protein [K01476; EC 3.5.3.1]
  LRP31_13405: arginase family protein [K01476; EC 3.5.3.1]
  LRP31_13500: arginase family protein [K01476; EC 3.5.3.1]
  LRP31_30915: arginase family protein [K01476; EC 3.5.3.1]
  odc2 (LRP31_11930): ornithine/lysine decarboxylase [K01581; EC 4.1.1.17]
  LRP31_16965: alanine racemase [K01581; EC 4.1.1.17]
  petA (LRP31_12740): ubiquinol-cytochrome c reductase iron-sulfur subunit [K00411; EC 7.1.1.8]

This pathway is Efferocytosis - Mesorhizobium mediterraneum.
KEGG pathway mmei04148
Class: Cellular Processes > Transport and catabolism
